Lipopolysaccharide biosynthesis in Ancylomarina salipaludis

Class: Bacterial outer membrane biogenesis. Proteins placed by automatic annotation (unreviewed entries).

Member: 3-deoxy-8-phosphooctulonate synthase (EC 2.5.1.55). Genes: kdsA (EO244_15705, A0A4Q1JHZ4)
  D-arabinose 5-phosphate + phosphoenolpyruvate + H2O = 3-deoxy-alpha-D-manno-2-octulosonate-8-phosphate + phosphate [RHEA:14053]
